Ribosome 30S subunit in Mariniflexile TRM1-10

Genome GCF_003425985.1 (Bacteroidota); 21 of 21 orthologous groups present.

- RpsA, Ribosomal protein S1 (COG0539): CJ739_RS17620 (WP_117177700.1, 622 aa)
- RpsB, Ribosomal protein S2 (COG0052): CJ739_RS09490 (WP_117174695.1, 259 aa)
- RpsC, Ribosomal protein S3 (COG0092): CJ739_RS02335 (WP_117172450.1, 243 aa)
- RpsD, Ribosomal protein S4 or related protein (COG0522): CJ739_RS02240 (WP_117172434.1, 201 aa)
- RpsE, Ribosomal protein S5 (COG0098): CJ739_RS02280 (WP_117172440.1, 174 aa)
- RpsF, Ribosomal protein S6 (COG0360): CJ739_RS14370 (WP_117176518.1, 112 aa)
- RpsG, Ribosomal protein S7 (COG0049): CJ739_RS02380 (WP_117172458.1, 158 aa)
- RpsH, Ribosomal protein S8 (COG0096): CJ739_RS02295 (WP_117172443.1, 132 aa)
- RpsI, Ribosomal protein S9 (COG0103): CJ739_RS09495 (WP_117174698.1, 128 aa)
- RpsJ, Ribosomal protein S10 (COG0051): CJ739_RS02370 (WP_111309258.1, 101 aa)
- RpsK, Ribosomal protein S11 (COG0100): CJ739_RS02245 (WP_117172435.1, 130 aa)
- RpsL, Ribosomal protein S12 (COG0048): CJ739_RS02385 (WP_100616309.1, 137 aa)
- RpsM, Ribosomal protein S13 (COG0099): CJ739_RS02250 (WP_117172436.1, 124 aa)
- RpsN, Ribosomal protein S14 (COG0199): CJ739_RS02300 (WP_117172444.1, 89 aa)
- RpsO, Ribosomal protein S15P/S13E (COG0184): CJ739_RS02815 (WP_117172537.1, 89 aa)
- RpsP, Ribosomal protein S16 (COG0228): CJ739_RS05465 (WP_117173195.1, 186 aa)
- RpsQ, Ribosomal protein S17 (COG0186): CJ739_RS02320 (WP_117172447.1, 85 aa)
- RpsR, Ribosomal protein S18 (COG0238): CJ739_RS14375 (WP_117176520.1, 98 aa)
- RpsS, Ribosomal protein S19 (COG0185): CJ739_RS02345 (WP_117172452.1, 92 aa)
- RpsT, Ribosomal protein S20 (COG0268): CJ739_RS01420 (WP_117172286.1, 83 aa)
- RpsU, Ribosomal protein S21 (COG0828): CJ739_RS09905 (WP_117174857.1, 64 aa), CJ739_RS13295 (WP_117176144.1, 64 aa)
